A KEGG organism pathway
Organism: Flavobacterium nackdongense (Prokaryotes > Bacteria > Bacteroidota > Flavobacterium)
Genes are placed on KEGG's reference pathway by orthology. The organism may not use every step.

[Reaction sequence 1]
1. Pantothenate => D-4'-Phosphopantothenate. ATP + Pantothenate <=> ADP + D-4'-Phosphopantothenate (R03018, EC 2.7.1.33). Catalysed by type III pantothenate kinase: E1750_08750.
2. D-4'-Phosphopantothenate => (R)-4'-Phosphopantothenoyl-L-cysteine. CTP + D-4'-Phosphopantothenate + L-Cysteine <=> CMP + Diphosphate + (R)-4'-Phosphopantothenoyl-L-cysteine (R04231, EC 6.3.2.5). Catalysed by phosphopantothenoylcysteine decarboxylase / phosphopantothenate---cysteine ligase: coaBC (E1750_03760).
3. (R)-4'-Phosphopantothenoyl-L-cysteine => Pantetheine 4'-phosphate. (R)-4'-Phosphopantothenoyl-L-cysteine <=> Pantetheine 4'-phosphate + CO2 (R03269, EC 4.1.1.36). Catalysed by phosphopantothenoylcysteine decarboxylase / phosphopantothenate---cysteine ligase: coaBC.
4. Pantetheine 4'-phosphate <=> Dephospho-CoA. ATP + Pantetheine 4'-phosphate <=> Diphosphate + Dephospho-CoA (R03035, EC 2.7.7.3). Catalysed by pantetheine-phosphate adenylyltransferase: coaD (E1750_06340).
5. Dephospho-CoA => CoA. ATP + Dephospho-CoA <=> ADP + CoA (R00130, EC 2.7.1.24). Catalysed by dephospho-CoA kinase: E1750_03735.

[Reaction sequence 2 (genes listed for only part of it)]
1. L-Valine <=> 3-Methyl-2-oxobutanoic acid. L-Valine + 2-Oxoglutarate <=> 3-Methyl-2-oxobutanoic acid + L-Glutamate (R01214, EC 2.6.1.42). Catalysed by branched-chain amino acid aminotransferase: E1750_03600, E1750_14850.
2. 3-Methyl-2-oxobutanoic acid => 2-Dehydropantoate. 5,10-Methylenetetrahydrofolate + 3-Methyl-2-oxobutanoic acid + H2O <=> Tetrahydrofolate + 2-Dehydropantoate (R01226, EC 2.1.2.11). Catalysed by 3-methyl-2-oxobutanoate hydroxymethyltransferase: panB (E1750_02685).
3. 2-Dehydropantoate <=> (R)-Pantoate. Reaction R02472. No gene is listed for this step.
4. New starting compound: L-Aspartate => beta-Alanine. L-Aspartate <=> beta-Alanine + CO2 (R00489, EC 4.1.1.11). Catalysed by aspartate 1-decarboxylase: E1750_10220; tyrosine decarboxylase / aspartate 1-decarboxylase: E1750_11755.
5. (R)-Pantoate + beta-Alanine => Pantothenate. ATP + (R)-Pantoate + beta-Alanine <=> AMP + Diphosphate + Pantothenate (R02473, EC 6.3.2.1). Catalysed by pantoate--beta-alanine ligase: E1750_10215.

[Further reactions]
* 3-Aminopropanal => beta-Alanine. 3-Aminopropanal + NAD+ + H2O <=> beta-Alanine + NADH + H+ (R00904, EC 1.2.1.3). Catalysed by aldehyde dehydrogenase (NAD+): E1750_02705.
* CoA + Apo-[acyl-carrier protein] => Acyl-carrier protein + Adenosine 3',5'-bisphosphate. CoA + Apo-[acyl-carrier protein] <=> Adenosine 3',5'-bisphosphate + Acyl-carrier protein (R01625, EC 2.7.8.-). Catalysed by 4'-phosphopantetheinyl transferase: E1750_09120.
* Acyl-carrier protein => Pantetheine 4'-phosphate + Apo-[acyl-carrier protein]. Acyl-carrier protein + H2O <=> Pantetheine 4'-phosphate + Apo-[acyl-carrier protein] (R01623, EC 3.1.4.14). Catalysed by acyl carrier protein phosphodiesterase: E1750_02455.
* Pyruvate => (S)-2-Acetolactate. (S)-2-Acetolactate + CO2 <=> 2 Pyruvate (R00226, EC 2.2.1.6). Catalysed by acetolactate synthase I/II/III large subunit: ilvB (E1750_02015); acetolactate synthase I/III small subunit: ilvN (E1750_02020).
* (S)-2-Acetolactate => (R)-2,3-Dihydroxy-3-methylbutanoate. (R)-2,3-Dihydroxy-3-methylbutanoate + NADP+ <=> (S)-2-Acetolactate + NADPH + H+ (R04439, EC 1.1.1.86). Catalysed by ketol-acid reductoisomerase: ilvC (E1750_02025).
* (R)-2,3-Dihydroxy-3-methylbutanoate => 3-Methyl-2-oxobutanoic acid. (R)-2,3-Dihydroxy-3-methylbutanoate <=> 3-Methyl-2-oxobutanoic acid + H2O (R04441, EC 4.2.1.9). Catalysed by dihydroxy-acid dehydratase: ilvD (E1750_02010).
* Pantetheine => Pantetheine 4'-phosphate. ATP + Pantetheine <=> ADP + Pantetheine 4'-phosphate (R02971, EC 2.7.1.33). Catalysed by type III pantothenate kinase: E1750_08750.
* N-((R)-Pantothenoyl)-L-cysteine => (R)-4'-Phosphopantothenoyl-L-cysteine. ATP + N-((R)-Pantothenoyl)-L-cysteine <=> ADP + (R)-4'-Phosphopantothenoyl-L-cysteine (R04391, EC 2.7.1.33). Catalysed by type III pantothenate kinase: E1750_08750.

This pathway is Pantothenate and CoA biosynthesis - Flavobacterium nackdongense.
KEGG pathway fnk00770
Class: Metabolism > Metabolism of cofactors and vitamins

[Modules complete in this genome]
* Valine/isoleucine biosynthesis, pyruvate => valine / 2-oxobutanoate => isoleucine (M00019)
* Coenzyme A biosynthesis, pantothenate => CoA (M00120)
